Tryptophan metabolism - Perca fluviatilis (European perch)
KEGG pathway pflt00380
Organism: Perca fluviatilis (European perch) (Eukaryotes > Animals > Fishes > other Teleostei)
Projected from a reference pathway through KEGG orthologs, so not all of it need apply to this organism.
Only part of this genome's gene assignments is listed here.
Class: Metabolism > Amino acid metabolism

## Melatonin biosynthesis, animals, tryptophan => serotonin => melatonin (module M00037, complete in this genome)
(1) L-Tryptophan => 5-Hydroxy-L-tryptophan. Tetrahydrobiopterin + L-Tryptophan + Oxygen <=> 5-Hydroxy-L-tryptophan + Dihydrobiopterin + H2O (R01814, EC 1.14.16.4). Catalysed by tryptophan 5-monooxygenase: tph1a (120564068).
(2) 5-Hydroxy-L-tryptophan => Serotonin. 5-Hydroxy-L-tryptophan <=> Serotonin + CO2 (R02701, EC 4.1.1.28). Catalysed by aromatic-L-amino-acid/L-tryptophan decarboxylase: ddc (120562848), 120575570.
(3) Serotonin => N-Acetylserotonin. Acetyl-CoA + Serotonin <=> CoA + N-Acetylserotonin (R02911, EC 2.3.1.87). Catalysed by arylalkylamine N-acetyltransferase: aanat1 (120558129), 120573799, aanat2 (120573933).
(4) N-Acetylserotonin => Melatonin. S-Adenosyl-L-methionine + N-Acetylserotonin <=> S-Adenosyl-L-homocysteine + Melatonin (R03130, EC 2.1.1.4). Catalysed by acetylserotonin O-methyltransferase: asmt (120569530).

## Further reactions
3-Hydroxyanthranilate => 2-Amino-3-carboxymuconate semialdehyde. 3-Hydroxyanthranilate + Oxygen <=> 2-Amino-3-carboxymuconate semialdehyde (R02665, EC 1.13.11.6). Catalysed by 3-hydroxyanthranilate 3,4-dioxygenase: haao (120548397).
2-Amino-3-carboxymuconate semialdehyde => 2-Aminomuconate semialdehyde. 2-Amino-3-carboxymuconate semialdehyde <=> 2-Aminomuconate semialdehyde + CO2 (R04323, EC 4.1.1.45). Catalysed by aminocarboxymuconate-semialdehyde decarboxylase: acmsd (120569602).
2-Aminomuconate semialdehyde => 2-Aminomuconate. 2-Aminomuconate semialdehyde + NAD+ + H2O <=> 2-Aminomuconate + H+ + NADH (R03889, EC 1.2.1.32). Catalysed by aminomuconate-semialdehyde dehydrogenase: aldh8a1 (120546311).
L-Tryptophan => Tryptamine. L-Tryptophan <=> Tryptamine + CO2 (R00685, EC 4.1.1.105, 4.1.1.28). Catalysed by aromatic-L-amino-acid/L-tryptophan decarboxylase: ddc, 120575570.
3-Hydroxyanthranilate => Cinnavalininate. 2 3-Hydroxyanthranilate + 4 Oxygen <=> Cinnavalininate + 2 Superoxide + 2 Hydrogen peroxide + 2 H+ (R02670, EC 1.11.1.6). Catalysed by catalase: cat (120563482).
Indole-3-acetaldehyde => Indole-3-acetate. Indole-3-acetaldehyde + NAD+ + H2O <=> Indole-3-acetate + NADH + H+ (R02678, EC 1.2.1.3). Catalysed by aldehyde dehydrogenase family 9 member A1: 120563116, aldh9a1b (120568282); aldehyde dehydrogenase family 7 member A1: aldh7a1 (120566174).
L-Tryptophan => Indolepyruvate. L-Tryptophan + H2O + Oxygen <=> Indolepyruvate + Ammonia + Hydrogen peroxide (R00677, EC 1.4.3.2). Catalysed by L-amino-acid oxidase: il4i1 (120554194).
L-Kynurenine => 4-(2-Aminophenyl)-2,4-dioxobutanoate. L-Kynurenine + 2-Oxoglutarate <=> 4-(2-Aminophenyl)-2,4-dioxobutanoate + L-Glutamate (R01956, EC 2.6.1.7). Catalysed by kynurenine---oxoglutarate transaminase / cysteine-S-conjugate beta-lyase / glutamine---phenylpyruvate transaminase: kyat1 (120546061), 120565715; kynurenine/2-aminoadipate aminotransferase: aadat (120572672).
3-Hydroxy-L-kynurenine => 4-(2-Amino-3-hydroxyphenyl)-2,4-dioxobutanoate. 3-Hydroxy-L-kynurenine + 2-Oxoglutarate <=> 4-(2-Amino-3-hydroxyphenyl)-2,4-dioxobutanoate + L-Glutamate (R04171, EC 2.6.1.7). Catalysed by kynurenine---oxoglutarate transaminase / cysteine-S-conjugate beta-lyase / glutamine---phenylpyruvate transaminase: kyat1, 120565715; kynurenine/2-aminoadipate aminotransferase: aadat.
3-Hydroxykynurenamine => 4,8-Dihydroxyquinoline. 3-Hydroxykynurenamine + Oxygen <=> 4,8-Dihydroxyquinoline + Ammonia + Hydrogen peroxide (R04907, EC 1.4.3.4). Catalysed by monoamine oxidase: maoa (120569844).
2-Oxoadipate => Glutaryl-CoA. 2-Oxoadipate + CoA + NAD+ <=> Glutaryl-CoA + CO2 + NADH + H+ (R01933, EC 1.2.1.-). Catalysed by dihydrolipoyl dehydrogenase: dldh (120564245); 2-oxoglutarate dehydrogenase E2 component (dihydrolipoamide succinyltransferase): 120547135, dlst (120549316); 2-oxoadipate dehydrogenase E1 component: dhtkd1 (120564352).
Crotonoyl-CoA => (S)-3-Hydroxybutanoyl-CoA. (S)-3-Hydroxybutanoyl-CoA <=> Crotonoyl-CoA + H2O (R03026, EC 4.2.1.17). Catalysed by enoyl-CoA hydratase: echs1 (120547542); enoyl-CoA hydratase / 3-hydroxyacyl-CoA dehydrogenase / 3,2-trans-enoyl-CoA isomerase: ehhadh (120569725); enoyl-CoA hydratase / long-chain 3-hydroxyacyl-CoA dehydrogenase: hadhab (120549573).
(S)-3-Hydroxybutanoyl-CoA => Acetoacetyl-CoA. (S)-3-Hydroxybutanoyl-CoA + NAD+ <=> Acetoacetyl-CoA + NADH + H+ (R01975, EC 1.1.1.35). Catalysed by 3-hydroxyacyl-CoA dehydrogenase: hadh (120559219); enoyl-CoA hydratase / 3-hydroxyacyl-CoA dehydrogenase / 3,2-trans-enoyl-CoA isomerase: ehhadh.
5-Hydroxykynurenine => 5-Hydroxykynurenamine. 5-Hydroxykynurenamine + CO2 <=> 5-Hydroxykynurenine (R04909, EC 4.1.1.28). Catalysed by aromatic-L-amino-acid/L-tryptophan decarboxylase: ddc, 120575570.
5-Hydroxykynurenamine => 4,6-Dihydroxyquinoline. 5-Hydroxykynurenamine + H2O + Oxygen <=> 4,6-Dihydroxyquinoline + Ammonia + Hydrogen peroxide + H2O (R04908, EC 1.4.3.4). Catalysed by monoamine oxidase: maoa.
Serotonin => 5-Hydroxyindoleacetaldehyde. Serotonin + H2O + Oxygen <=> 5-Hydroxyindoleacetaldehyde + Ammonia + Hydrogen peroxide (R02908, EC 1.4.3.4). Catalysed by monoamine oxidase: maoa.
5-Hydroxyindoleacetaldehyde => 5-Hydroxyindoleacetate. 5-Hydroxyindoleacetaldehyde + NAD+ + H2O <=> 5-Hydroxyindoleacetate + H+ + NADH (R04903, EC 1.2.1.3). Catalysed by aldehyde dehydrogenase family 9 member A1: 120563116, aldh9a1b; aldehyde dehydrogenase family 7 member A1: aldh7a1.
5-Hydroxyindoleacetate => 5-Methoxyindoleacetate. S-Adenosyl-L-methionine + 5-Hydroxyindoleacetate <=> S-Adenosyl-L-homocysteine + 5-Methoxyindoleacetate (R04905, EC 2.1.1.4). Catalysed by acetylserotonin O-methyltransferase: asmt.
Tryptamine => Indole-3-acetaldehyde. Tryptamine + H2O + Oxygen <=> Indole-3-acetaldehyde + Ammonia + Hydrogen peroxide (R02173, EC 1.4.3.4). Catalysed by monoamine oxidase: maoa.

## Modules complete in this genome
Melatonin biosynthesis, animals, tryptophan => serotonin => melatonin (M00037)
NAD biosynthesis, tryptophan => quinolinate => NAD (M00912)
